Organism: Prasinoderma coloniale
Source: MapMan bin assignment (PLAZA 5.0)

Genes assigned to this bin (1):
- PRCOL_00002476

MapMan bin: Protein homeostasis > ubiquitin-proteasome system > ubiquitin-fold protein deconjugation > RUB deconjugation > COP9 signalosome complex > component CSN2
Identifier: 19.2.3.3.1.2
Parent bin: Protein homeostasis > ubiquitin-proteasome system > ubiquitin-fold protein deconjugation > RUB deconjugation > COP9 signalosome complex
